Polypeptide chain elongation in Mesobacillus subterraneus

Class: Protein biosynthesis. Proteins placed by automatic annotation (unreviewed entries).

Other members. Genes: efp (UB32_10890, A0A0D6Z9D8)
